Organism: Solanum lycopersicum
Source: MapMan bin assignment (MapMan store resource 539)

Genes assigned to this bin (3):
- LOC101266569 (WD-40 repeat-containing protein MSI2)
- LOC101267299 (WD-40 repeat-containing protein MSI4)
- MSI1 (WD-40 repeat-containing protein MSI1)

MapMan bin: Chromatin organisation > histone chaperone activities > CAF1 histone chaperone complex > component CAF1c/MSI
Identifier: 12.2.1.3
Parent bin: Chromatin organisation > histone chaperone activities > CAF1 histone chaperone complex
